Organism: Homo sapiens
Evidence: text mining, prediction, high-throughput screens or automatic expansion of pathway diagrams; not curated as such by hand

Text-mined or predicted regulation:
MITF (Microphthalmia-associated transcription factor) induces transcription of [this gene product] [ExTRI, PAZAR, DoRothEA confidence D; PMID 23379601]
NFATC1 (Nuclear factor of activated T-cells, cytoplasmic 1) induces transcription of [this gene product] [ExTRI; PMID 17885208]
Transcription factors without a cited paper, each regulates transcription of [this gene product]: CEBPA, CTCF, FOS, FOXA1, GATA2, GATA3, HNF4A, PRDM14, STAT1, TFAP2C [PAZAR, DoRothEA confidence D]; FOXJ2, NCOA2, NCOA3 [ReMap, DoRothEA confidence D]

Target: ATP6V0D2
Identifier: Q8N8Y2
Protein name: V-type proton ATPase subunit d 2